MapMan bin: Protein homeostasis > protein quality control > smallHsp holdase chaperone activities > class-C-V protein
Species: Oryza alta
Database: MapMan bin assignment (PLAZA 5.0)
Identifier: 19.1.8.5
Parent bin: Protein homeostasis > protein quality control > smallHsp holdase chaperone activities

Genes assigned to this bin (2):
- GWHGAZTO044181
- GWHGAZTO091685
